TCA cycle in Halodesulfurarchaeum formicicum HTSR1

Genome GCF_001767315.1 (Euryarchaeota); 9 of 16 orthologous groups present.

- GltA, Citrate synthase (COG0372; EC 2.3.3.16): HTSR_RS09230 (WP_070365698.1, 383 aa)
- AcnA, Aconitase A (COG1048; EC 4.2.1.3): HTSR_RS08180 (WP_070365506.1, 920 aa)
- Icd, Isocitrate dehydrogenase (COG0538; EC 1.1.1.42): HTSR_RS09110 (WP_070365674.1, 418 aa)
- LeuB, Isocitrate dehydrogenase (COG0473; EC 1.1.1.42): HTSR_RS01845 (WP_070364339.1, 322 aa)
- SucD, Succinyl-CoA synthetase, alpha subunit (COG0074; EC 6.2.1.5): HTSR_RS02580 (WP_070364472.1, 291 aa)
- SucC, Succinyl-CoA synthetase, beta subunit (COG0045; EC 6.2.1.5): HTSR_RS02585 (WP_070364473.1, 380 aa)
- SdhA, Succinate dehydrogenase, flavoprotein subunit (COG1053; EC 1.3.5.1): HTSR_RS03000 (WP_070364550.1, 608 aa)
- SdhB/FrdB, Succinate dehydrogenase, Fe-S protein subunit (COG0479; EC 1.3.5.1): HTSR_RS03005 (WP_070364551.1, 264 aa)
- FumC, Fumarase hydratase, class II (COG0114; EC 4.2.1.2): HTSR_RS05270 (WP_070364965.1, 469 aa)
Not found in this genome: AcnB (COG1049), IcdM (COG2838), SucA (COG0567), TtdA (COG1951), FumA (COG1838), Mdh (COG0039), AllD (COG2055)
